Malonyl-CoA biosynthesis in Allocoleopsis franciscana PCC 7113

Class: Lipid metabolism. Proteins placed by automatic annotation (unreviewed entries).

Sub-pathway: malonyl-CoA from acetyl-CoA
Step 1 of 1: biotin carboxylase (EC 6.3.4.14). Genes: Mic7113_1917 (K9WBK5)
  N(6)-biotinyl-L-lysyl-[protein] + hydrogencarbonate + ATP = N(6)-carboxybiotinyl-L-lysyl-[protein] + ADP + phosphate + H(+) [RHEA:13501]
Step 1 of 1: acetyl-CoA carboxytransferase (EC 2.1.3.15). Genes: accD (Mic7113_3724, K9WI34), accA (Mic7113_4538, K9WL19)
  N(6)-carboxybiotinyl-L-lysyl-[protein] + acetyl-CoA = N(6)-biotinyl-L-lysyl-[protein] + malonyl-CoA [RHEA:54728]
